Thiamine metabolism in unclassified Negativibacillus (metagenomic species pangenome msp_1902)
Subsystem of Gut microbiome atlas model msp_1902, a genome-scale metabolic model of unclassified Negativibacillus (metagenomic species pangenome msp_1902). It holds 8 reactions.
The model file names no subsystems; reactions are grouped by the subsystem or pathway that their identifiers have in BiGG, VMH, KEGG or MetaCyc, so a group may be only a fragment of its pathway.

- ATP + 4-Methyl-5--2-hydroxyethyl-thiazole => ADP + 4-Methyl-5--2-phosphoethyl-thiazole in the cytosol. ATP:4-methyl-5-(2-hydroxyethyl)-thiazole 2-phosphotransferase (EC 2.7.1.50), no gene assigned.
- H+ + 4-Methyl-5--2-phosphoethyl-thiazole + 4-Amino-2-methyl-5-diphosphomethylpyrimidine <=> PPi + Thiamine phosphate in the cytosol. 2-Methyl-4-amino-5-hydroxymethylpyrimidine-diphosphate:4-methyl-5- (EC 2.5.1.3), no gene assigned.
- H2O + Thiamine phosphate => Phosphate + H+ + Thiamin in the cytosol. thiamin phosphatase, extracellular (EC 3.1.3.-, 3.1.3.2), no gene assigned.
- ATP + Thiamin => AMP + TPP in the cytosol. ATP:thiamin pyrophosphotransferase (EC 2.7.6.2), no gene assigned.
- H2O + TPP => Phosphate + H+ + Thiamine phosphate in the cytosol. Thiamin diphosphate phosphohydrolase (EC 3.6.1.15), no gene assigned.
- ATP + TPP <=> ADP + Thiamin triphosphate in the cytosol. ATP:thiamin pyrophosphotransferase (EC 2.7.4.15, 2.7.6.2), no gene assigned.
- ATP + 4-Amino-5-phosphomethyl-2-methylpyrimidine <=> ADP + 4-Amino-2-methyl-5-diphosphomethylpyrimidine in the cytosol. ATP:4-amino-2-methyl-5-phosphomethylpyrimidine phosphotransferase (EC 2.7.4.7), no gene assigned.
- L-Cysteine + C15811 <=> L-Alanine + C15812 in the cytosol. L-cysteine:[ThiI] sulfurtransferase (EC 2.8.1.7), no gene assigned.